L-leucine biosynthesis in Leeuwenhoekiella aequorea

Class: Amino-acid biosynthesis. Proteins placed by automatic annotation (unreviewed entries).

Sub-pathway: L-leucine from 3-methyl-2-oxobutanoate
Step 2 of 4: 3-isopropylmalate dehydratase (EC 4.2.1.33). Genes: leuC (DSM00_2812, A0A4Q0P3S4), leuD (DSM00_2813, A0A4Q0P516)
  (2R,3S)-3-isopropylmalate = (2S)-2-isopropylmalate [RHEA:32287]
Step 3 of 4: 3-isopropylmalate dehydrogenase (EC 1.1.1.85). Genes: leuB (DSM00_2814, A0A4Q0P2D8)
  (2R,3S)-3-isopropylmalate + NAD(+) = 4-methyl-2-oxopentanoate + CO2 + NADH [RHEA:32271]
Step 4 of 4: branched-chain-amino-acid transaminase (EC 2.6.1.42). Genes: DSM00_673 (A0A4Q0PDH1)
  L-leucine + 2-oxoglutarate = 4-methyl-2-oxopentanoate + L-glutamate [RHEA:18321]
  L-isoleucine + 2-oxoglutarate = (S)-3-methyl-2-oxopentanoate + L-glutamate [RHEA:24801]
  L-valine + 2-oxoglutarate = 3-methyl-2-oxobutanoate + L-glutamate [RHEA:24813]
